# ABC transporters - Castor canadensis (American beaver)
KEGG pathway ccan02010
Organism: Castor canadensis (American beaver) (Eukaryotes > Animals > Mammals > Rodents)
Derived from the reference map by orthology, which does not show that the pathway is active here.
Class: Environmental Information Processing > Membrane transport

Genes
Cftr (109679300): cystic fibrosis transmembrane conductance regulator [K05031; EC 5.6.1.6]
Abcc8 (109695032): ATP-binding cassette sub-family C member 8 isoform X1 [K05032]
Abcc9 (109684210): LOW QUALITY PROTEIN: ATP-binding cassette sub-family C member 9 [K05033]
Abca1 (109691834): ATP-binding cassette sub-family A member 1 [K05641]
Abca2 (109697985): LOW QUALITY PROTEIN: ATP-binding cassette sub-family A member 2 [K05642]
109675442: ATP-binding cassette sub-family A member 3-like [K05643]
Abca3 (109690150): ATP-binding cassette sub-family A member 3 [K05643]
109692517: ATP-binding cassette sub-family A member 17-like [K05643]
Abca4 (109686565): retinal-specific ATP-binding cassette transporter [K05644]
Abca7 (109693662): LOW QUALITY PROTEIN: ATP-binding cassette sub-family A member 7 [K05645]
Abca5 (109698991): ATP-binding cassette sub-family A member 5 isoform X1 [K05648]
Abca6 (109679059): ATP-binding cassette sub-family A member 6-like [K05649]
109700500: LOW QUALITY PROTEIN: ATP-binding cassette sub-family A member 8-like [K05650]
Abca9 (109702392): LOW QUALITY PROTEIN: ATP-binding cassette sub-family A member 9-like [K05651]
Tap1 (109686707): antigen peptide transporter 1 [K05653; EC 7.4.2.14]
Tap2 (109686711): antigen peptide transporter 2 isoform X1 [K05654; EC 7.4.2.14]
Abcb8 (109694444): ATP-binding cassette sub-family B member 8, mitochondrial isoform X1 [K05655]
Abcb9 (109683517): ATP-binding cassette sub-family B member 9 [K05656]
Abcb10 (109689810): ATP-binding cassette sub-family B member 10, mitochondrial [K05657]
Abcb1 (109689162): multidrug resistance protein 1 isoform X1 [K05658; EC 7.6.2.2]
Abcb1 (109689163): LOW QUALITY PROTEIN: multidrug resistance protein 1-like [K05658; EC 7.6.2.2]
Abcb4 (109689161): LOW QUALITY PROTEIN: phosphatidylcholine translocator ABCB4-like [K05659; EC 7.6.2.2]
Abcb5 (109699955): LOW QUALITY PROTEIN: ATP-binding cassette sub-family B member 5 [K05660]
Abcb6 (109691070): ATP-binding cassette sub-family B member 6, mitochondrial isoform X1 [K05661]
Abcb7 (109684796): ATP-binding cassette sub-family B member 7, mitochondrial isoform X1 [K05662]
Abcb11 (109689227): LOW QUALITY PROTEIN: bile salt export pump [K05664]
Abcc1 (109697739): multidrug resistance-associated protein 1 isoform X1 [K05665; EC 7.6.2.3]
Abcc2 (109681482): canalicular multispecific organic anion transporter 1 [K05666]
Abcc3 (109681502): canalicular multispecific organic anion transporter 2 isoform X1 [K05667]
Abcc5 (109694090): multidrug resistance-associated protein 5 isoform X1 [K05668]
Abcc6 (109697741): multidrug resistance-associated protein 6 [K05669]
109699252: LOW QUALITY PROTEIN: multidrug resistance-associated protein 1-like [K05670]
Abcc12 (109680740): multidrug resistance-associated protein 9 [K05672]
Abcc4 (109698762): multidrug resistance-associated protein 4 isoform X1 [K05673]
Abcc10 (109682137): LOW QUALITY PROTEIN: multidrug resistance-associated protein 7 [K05674]
Abcd1 (109694160): ATP-binding cassette sub-family D member 1 [K05675; EC 7.6.2.4]
Abcd2 (109674865): ATP-binding cassette sub-family D member 2 isoform X1 [K05676; EC 7.6.2.4]
Abcd3 (109686570): LOW QUALITY PROTEIN: ATP-binding cassette sub-family D member 3 [K05677; EC 7.6.2.4]
Abcd4 (109688408): LOW QUALITY PROTEIN: ATP-binding cassette sub-family D member 4 [K05678; EC 7.6.2.8]
Abcg1 (109700296): ATP-binding cassette sub-family G member 1 [K05679]
Abcg4 (109696216): ATP-binding cassette sub-family G member 4 [K05680]
109674355: ATP-binding cassette sub-family G member 2-like [K05681]
109679387: ATP-binding cassette sub-family G member 3-like [K05681]
109687266: ATP-binding cassette sub-family G member 2-like isoform X1 [K05681]
109687267: ATP-binding cassette sub-family G member 2-like [K05681]
Abcg5 (109700492): ATP-binding cassette sub-family G member 5 [K05683]
Abcg8 (109700491): ATP-binding cassette sub-family G member 8 [K05684]
Defb1 (109702617): beta-defensin 1 [K23125]
